One subsystem of EMBL GEMs Photobacterium galatheae S2753, a genome-scale metabolic model of Photobacterium galatheae S2753: 6 reactions and 3 genes.
The model file names no subsystems; reactions are grouped by the subsystem or pathway that their identifiers have in BiGG, VMH, KEGG or MetaCyc, so a group may be only a fragment of its pathway.

1. Alpha amylase, EC 3.2.1.1
   Starch -> Dextrin  (extracellular space)
   Genes: WP_051642299.1

2. FORAMD, EC 3.5.1.49
   H2O + Formamide -> Formate + Ammonium  (cytosol)

3. Glyoxalate carboligase, EC 4.1.1.47
   2 Glyoxylate + H+ -> CO2 + 2 Hydroxy 3 oxopropanoate  (cytosol)

4. 2 hydroxy 3 oxopropionate reductase  NAD, EC 1.1.1, 1.1.1.60
   (R)-Glycerate + NAD+ <-> H+ + NADH + 2 Hydroxy 3 oxopropanoate  (cytosol)
   Genes: WP_036754348.1

5. Inositol catabolic reactions  lumped
   ATP + 2-Inosose -> ADP + Dihydroxyacetone phosphate + 2 H+ + Malonate semialdehyde  (cytosol)

6. Methyl cis aconitase
   2-Methylcitrate <-> Methylisocitrate  (cytosol)
   Genes: WP_036748144.1

Genes: WP_051642299.1, WP_036754348.1, WP_036748144.1

Subsystem: Carbohydrates and related molecules